Isopentenyl diphosphate biosynthesis via DXP pathway in Cuspidothrix issatschenkoi CHARLIE-1

Class: Isoprenoid biosynthesis. Proteins placed by automatic annotation (unreviewed entries).

Sub-pathway: isopentenyl diphosphate from 1-deoxy-D-xylulose 5-phosphate
Step 1 of 6: 1-deoxy-D-xylulose-5-phosphate reductoisomerase (EC 1.1.1.267). Genes: dxr (CUN59_07055, A0A2S6CWD4)
  2-C-methyl-D-erythritol 4-phosphate + NADP(+) = 1-deoxy-D-xylulose 5-phosphate + NADPH + H(+) [RHEA:13717]
Step 2 of 6: 2-C-methyl-D-erythritol 4-phosphate cytidylyltransferase (EC 2.7.7.60). Genes: ispD (CUN59_19265, A0A2S6CPQ7)
  2-C-methyl-D-erythritol 4-phosphate + CTP + H(+) = 4-CDP-2-C-methyl-D-erythritol + diphosphate [RHEA:13429]
Step 3 of 6: 4-(cytidine 5'-diphospho)-2-C-methyl-D-erythritol kinase (EC 2.7.1.148). Genes: ispE (CUN59_00620, A0A2S6CZQ7)
  4-CDP-2-C-methyl-D-erythritol + ATP = 4-CDP-2-C-methyl-D-erythritol 2-phosphate + ADP + H(+) [RHEA:18437]
Step 4 of 6: 2-C-methyl-D-erythritol 2,4-cyclodiphosphate synthase (EC 4.6.1.12). Genes: ispF (CUN59_09135, A0A2S6CV44)
  4-CDP-2-C-methyl-D-erythritol 2-phosphate = 2-C-methyl-D-erythritol 2,4-cyclic diphosphate + CMP [RHEA:23864]
Step 5 of 6: (E)-4-hydroxy-3-methylbut-2-enyl-diphosphate synthase (ferredoxin) (EC 1.17.7.1). Genes: ispG (CUN59_02095, A0A2S6CYS4)
  (2E)-4-hydroxy-3-methylbut-2-enyl diphosphate + 2 oxidized [2Fe-2S]-[ferredoxin] + H2O = 2-C-methyl-D-erythritol 2,4-cyclic diphosphate + 2 reduced [2Fe-2S]-[ferredoxin] + H(+) [RHEA:26119]
Step 6 of 6: 4-hydroxy-3-methylbut-2-enyl diphosphate reductase (EC 1.17.7.4). Genes: ispH (CUN59_18595, A0A2S6CQ84)
  isopentenyl diphosphate + 2 oxidized [2Fe-2S]-[ferredoxin] + H2O = (2E)-4-hydroxy-3-methylbut-2-enyl diphosphate + 2 reduced [2Fe-2S]-[ferredoxin] + 2 H(+) [RHEA:24488]
  dimethylallyl diphosphate + 2 oxidized [2Fe-2S]-[ferredoxin] + H2O = (2E)-4-hydroxy-3-methylbut-2-enyl diphosphate + 2 reduced [2Fe-2S]-[ferredoxin] + 2 H(+) [RHEA:24825]
